Galactose metabolism - Brevibacillus choshinensis
KEGG pathway bchs00052
Organism: Brevibacillus choshinensis (Prokaryotes > Bacteria > Bacilli > Brevibacillus)
Projected from a reference pathway through KEGG orthologs, so not all of it need apply to this organism.
Only part of this genome's gene assignments is listed here.
Class: Metabolism > Carbohydrate metabolism

## Reactions
- UDP-alpha-D-galactose <=> UDP-glucose. UDP-glucose <=> UDP-alpha-D-galactose (R00291, EC 5.1.3.2). Catalysed by UDP-glucose 4-epimerase: JNE38_22205.
- D-Galactonate => 2-Dehydro-3-deoxy-D-galactonate. D-Galactonate <=> 2-Dehydro-3-deoxy-D-galactonate + H2O (R03033, EC 4.2.1.6). Catalysed by galactonate dehydratase: dgoD (JNE38_24905).
- D-Tagatose 6-phosphate <=> D-Tagatose 1,6-bisphosphate. D-Tagatose 6-phosphate + ATP <=> D-Tagatose 1,6-bisphosphate + ADP (R03236, EC 2.7.1.11, 2.7.1.144). Catalysed by 6-phosphofructokinase 1: pfkA (JNE38_07360); tagatose 6-phosphate kinase: JNE38_23985.
- D-Tagatose 1,6-bisphosphate <=> Glycerone phosphate + D-Glyceraldehyde 3-phosphate (R01069, EC 4.1.2.40). Catalysed by tagatose 1,6-diphosphate aldolase GatY/KbaY: fba (JNE38_23995).
- D-Tagatose 6-phosphate <=> D-Tagatose 1,6-bisphosphate. CTP + D-Tagatose 6-phosphate <=> CDP + D-Tagatose 1,6-bisphosphate (R03237, EC 2.7.1.11). Catalysed by 6-phosphofructokinase 1: pfkA.
- D-Tagatose 6-phosphate <=> D-Tagatose 1,6-bisphosphate. UTP + D-Tagatose 6-phosphate <=> UDP + D-Tagatose 1,6-bisphosphate (R03238, EC 2.7.1.11). Catalysed by 6-phosphofructokinase 1: pfkA.
- D-Tagatose 6-phosphate <=> D-Tagatose 1,6-bisphosphate. ITP + D-Tagatose 6-phosphate <=> IDP + D-Tagatose 1,6-bisphosphate (R03239, EC 2.7.1.11). Catalysed by 6-phosphofructokinase 1: pfkA.
- Galactitol => Galactitol 1-phosphate. Galactitol + Protein N(pi)-phospho-L-histidine <=> Galactitol 1-phosphate + Protein histidine (R05570, EC 2.7.1.200). Catalysed by galactitol PTS system EIIA component: JNE38_14520; galactitol PTS system EIIB component: JNE38_14525, JNE38_27495; galactitol PTS system EIIC component: JNE38_27490.
- D-Galactose <=> D-Tagatose (R13545, EC 5.3.1.4). Catalysed by L-arabinose isomerase: JNE38_13655.
- alpha-D-Glucose <=> alpha-D-Glucose 6-phosphate. ATP + alpha-D-Glucose <=> ADP + alpha-D-Glucose 6-phosphate (R01786, EC 2.7.1.2). Catalysed by glucokinase: JNE38_03685, JNE38_14255, JNE38_14305, JNE38_23980.
- D-Glucose 1-phosphate <=> UDP-glucose. UTP + D-Glucose 1-phosphate <=> Diphosphate + UDP-glucose (R00289, EC 2.7.7.9). Catalysed by UTP--glucose-1-phosphate uridylyltransferase: galU (JNE38_22235).
- D-Glucose 1-phosphate <=> alpha-D-Glucose 6-phosphate (R00959, EC 5.4.2.2). Catalysed by phosphoglucomutase: JNE38_09540, JNE38_22240.
